Degradation of beta-catenin by the destruction complex

Organism: Gallus gallus
Source: Reactome R-GGA-195253

Inferred computationally, by protein orthology, from the curated human pathway; names of forms and residue numbers follow that pathway's proteins.

Evidence (PubMed): 17143292

Parent pathway: Signaling by WNT
Child pathways:
- Beta-catenin phosphorylation cascade
- Repression of WNT target genes

Steps, following the curated links (steps without a link are placed after those that make their inputs):

1. Phosphorylation of APC component of the destruction complex
ATP + p-S33,S37,T41,S45-beta-catenin:p-AXIN:GSK3:CK1alpha:ub-APC:PP2A:AMER1 complex -> ADP + p-S33,S37,T41,S45 CTNNB1:p-AXIN:CK1alpha:GSK3B:phospho-ub-APC (20 aa repeat region):PP2A:AMER1 complex
Takes place in: cytosol
Catalyst: p-S33,S37,T41,S45-beta-catenin:p-AXIN:GSK3:CK1alpha:ub-APC:PP2A:AMER1 complex, protein serine/threonine kinase activity (active unit: CK1alpha (GSK3)) (EC 2.7.11.-)
Where:
  p-S33,S37,T41,S45-beta-catenin:p-AXIN:GSK3:CK1alpha:ub-APC:PP2A:AMER1 complex = complex of p-AXIN:GSK3:CK1alpha:ub-APC:PP2A:AMER1 complex, phospho-CTNNB1 {O-phospho-L-serine at 45, O-phospho-L-threonine at 41, O-phospho-L-serine at 37, O-phospho-L-serine at 33}
  p-AXIN:GSK3:CK1alpha:ub-APC:PP2A:AMER1 complex = complex of AMER1, K63polyUb-APC, GSK3B (GSK3A), CSNK1A1, PP2A, phospho-AXIN1 {O-phospho-L-threonine at 481, O-phospho-L-serine at 486, O-phospho-L-serine at 493}
  K63polyUb-APC: with ubiquitinylated lysine
  PP2A = complex of Ghost homologue of PP2A-subunit A, PP2A regulatory subunit B56, PP2A-catalytic subunit C
  PP2A regulatory subunit B56 = any of PPP2R5A, PPP2R5D, PPP2R5C, PPP2R5E
  PP2A-catalytic subunit C = any of PPP2CB
  p-S33,S37,T41,S45 CTNNB1:p-AXIN:CK1alpha:GSK3B:phospho-ub-APC (20 aa repeat region):PP2A:AMER1 complex = complex of p-ub-APC, AMER1, GSK3B (GSK3A), phospho-CTNNB1 {O-phospho-L-serine at 45, O-phospho-L-threonine at 41, O-phospho-L-serine at 37, O-phospho-L-serine at 33}, CSNK1A1, PP2A, phospho-AXIN1 {O-phospho-L-threonine at 481, O-phospho-L-serine at 486, O-phospho-L-serine at 493}
  p-ub-APC: with phosphorylated residue, ubiquitinylated lysine
Evidence (PubMed): 17143292, 16753179, 15327769, 11707392, 12628243
Follows, from another pathway: Phosphorylation of phospho-(Ser45,Thr41,Ser37) at Ser33 by GSK-3 (in Beta-catenin phosphorylation cascade)
Next: step 2

2. Dissociation of beta-catenin from Axin and association of beta catenin with phospho-(20 aa) APC in the detruction complex
p-S33,S37,T41,S45 CTNNB1:p-AXIN:CK1alpha:GSK3B:phospho-ub-APC (20 aa repeat region):PP2A:AMER1 complex -> p-S33,S37,T41,S45 CTNNB1:p-AXIN:CK1alpha:GSK3B:phospho-ub-APC (20 aa repeat region):PP2A:AMER1 complex
Takes place in: cytosol
Evidence (PubMed): 15327768, 16753179, 15327769
Next: step 3

3. Association of beta-catenin with the RBX1:SCF(beta-TrCP1) ubiquitin ligase complex
p-S33,S37,T41,S45 CTNNB1:p-AXIN:CK1alpha:GSK3B:phospho-ub-APC (20 aa repeat region):PP2A:AMER1 complex + BTRC:CUL1:RBX1:SKP1 -> RBX1:SKP1:CUL1:beta-TrCP1:phosphorylated beta-catenin complex
Takes place in: cytosol
Where:
  BTRC:CUL1:RBX1:SKP1 = complex of Ghost homologue of SKP1, BTRC, RBX1, CUL1
  RBX1:SKP1:CUL1:beta-TrCP1:phosphorylated beta-catenin complex = complex of p-S33,S37,T41,S45 CTNNB1:p-AXIN:CK1alpha:GSK3B:phospho-ub-APC (20 aa repeat region):PP2A:AMER1 complex, BTRC:CUL1:RBX1:SKP1
Evidence (PubMed): 9990852, 10023660
Next: step 4

4. Multi-ubiquitination of phospho-beta-catenin by RBX1:SCF(beta-TrCP1)
4 ubiquitin + RBX1:SKP1:CUL1:beta-TrCP1:phosphorylated beta-catenin complex -> ubiquitinated phospho-beta-catenin:RBX1:SCF(beta-TrCP1) complex
Takes place in: cytosol
Where:
  ubiquitin = any of UBA52(1-76), ubiquitin (RPS27A), RPS27A(1-76)
  ubiquitinated phospho-beta-catenin:RBX1:SCF(beta-TrCP1) complex = complex of 4 ubiquitin, RBX1:SKP1:CUL1:beta-TrCP1:phosphorylated beta-catenin complex
Evidence (PubMed): 12820959
Next: step 5

5. Degradation of ubiquitinated beta catenin by the proteasome
ubiquitinated phospho-beta-catenin:RBX1:SCF(beta-TrCP1) complex -> 4 ubiquitin + p-AXIN:CK1alpha:GSK3B:phospho-APC (20 aa repeat region):PP2A:AMER1 complex + BTRC:CUL1:RBX1:SKP1
Takes place in: cytosol
Catalyst: 26S proteasome, endopeptidase activity
Where:
  p-AXIN:CK1alpha:GSK3B:phospho-APC (20 aa repeat region):PP2A:AMER1 complex = complex of p-ub-APC, AMER1, GSK3B (GSK3A), CSNK1A1, PP2A, phospho-AXIN1 {O-phospho-L-threonine at 481, O-phospho-L-serine at 486, O-phospho-L-serine at 493}
  26S proteasome = complex of 19S regulatory particle, 20S core particle
  19S regulatory particle = complex of 19S RP base, 19S RP lid
  19S RP base = complex of PSMC4:PSMC5, PSMC3:PSMC6, PSMD1, PSMC2:PSMC1:PSMD2, ADRM1
  PSMC4:PSMC5 = complex of Ghost homologue of PSMC4, PSMC5
  PSMC3:PSMC6 = complex of PSMC3, PSMC6
  PSMC2:PSMC1:PSMD2 = complex of PSMC2:PSMC1, PSMD2
  PSMC2:PSMC1 = complex of PSMC2 (RCJMB04_2j13), PSMC1
  19S RP lid = complex of 19S RP lid particle 2, PSMD8
  19S RP lid particle 2 = complex of 19S RP Lid Module 1, 19S RP lid particle 3
  19S RP Lid Module 1 = complex of PSMD7:PSMD12:PSMD13:PSMD14, PSMD11
  PSMD7:PSMD12:PSMD13:PSMD14 = complex of PSMD7, PSMD12, PSMD13, PSMD14
  19S RP lid particle 3 = complex of PSMD3, Ghost homologue of SEM1, PSMD6
  20S core particle = complex of 2 20S CP outer ring, 2 20S CP inner ring
  20S CP outer ring = complex of PSMA7, PSMA2, PSMA3 (RCJMB04_6b22), PSMA6, PSMA5, PSMA1, Ghost homologue of PSMA4
  20S CP inner ring = complex of Ghost homologue of PSMB3, PSMB1, cpsmb7, Ghost homologue of PSMB6, Ghost homologue of PSMB5, Ghost homologue of PSMB2, PSMB4
Evidence (PubMed): 17183061

6. AXIN is phosphorylated in the destruction complex
3 ATP + AXIN:GSK3:CK1alpha:ub-APC:PP2A:AMER1 complex -> 3 ADP + p-AXIN:GSK3:CK1alpha:ub-APC:PP2A:AMER1 complex
Takes place in: cytosol
Catalyst: AXIN:GSK3:CK1alpha:ub-APC:PP2A:AMER1 complex, protein serine/threonine kinase activity (EC 2.7.11.-)
Where:
  AXIN:GSK3:CK1alpha:ub-APC:PP2A:AMER1 complex = complex of AMER1, K63polyUb-APC, GSK3B (GSK3A), AXIN1, CSNK1A1, PP2A
Evidence (PubMed): 9482734, 10421629, 10196136, 17318175, 10581160, 23579495, 22101459, 23256519
Next: step 7

7. Association of beta-catenin with the destruction complex
CTNNB1 + p-AXIN:GSK3:CK1alpha:ub-APC:PP2A:AMER1 complex -> CTNNB1:p-AXIN:GSK3:CK1alpha:ub-APC:PP2A:AMER1 complex
Takes place in: cytosol
Where:
  CTNNB1:p-AXIN:GSK3:CK1alpha:ub-APC:PP2A:AMER1 complex = complex of CTNNB1, p-AXIN:GSK3:CK1alpha:ub-APC:PP2A:AMER1 complex
Evidence (PubMed): 15327768, 16753179, 15327769, 11707392
Leads on, in another pathway, to: Phosphorylation of beta-catenin at Ser45 by CK1 alpha (in Beta-catenin phosphorylation cascade)

8. ZRANB1 binds APC
K63polyUb-APC + ZRANB1 -> ZRANB1:K63polyUb-APC
Takes place in: cytosol
Where:
  ZRANB1:K63polyUb-APC = complex of K63polyUb-APC, ZRANB1
Evidence (PubMed): 18281465

Members (sub-pathways included) (53): A0A8V0YJV9, ADRM1, AMER1, APC, AXIN1, BTRC, CSNK1A1, CTBP1, CTBP2, CTNNB1, CUL1, GSK3A, LEF1, LOC100858505, PPP2CB, PPP2R5A, PPP2R5C, PPP2R5D, PPP2R5E, PSMA1, PSMA2, PSMA5, PSMA6, PSMA7, PSMB1, PSMB4, PSMC1, PSMC3, PSMC5, PSMC6, PSMD1, PSMD11, PSMD12, PSMD13, PSMD14, PSMD2, PSMD3, PSMD6, PSMD7, PSMD8, RBX1, RCJMB04_2j13, RCJMB04_6b22, RPS27A, TCF7, TCF7L1, TCF7L2, TLE1, TLE3, TLE4, UBA52, ZRANB1, cpsmb7